Pathway: Degradation of flavonoids - Methylacidiphilum kamchatkense
KEGG pathway mkc00946
Organism: Methylacidiphilum kamchatkense (Prokaryotes > Bacteria > Verrucomicrobiota > Methylacidiphilum)
Genes are placed on KEGG's reference pathway by orthology. The organism may not use every step.
Class: Metabolism > Biosynthesis of other secondary metabolites

Flavonoids are polyphenolic compounds with the C6-C3-C6 skeleton structure. Natural flavonoids, including their O-glycoside and C-glycoside forms, are synthesized as plant secondary metabolites and thus ubiquitously found in foods of plant origin. Because of the potential health benefits of dietary flavonoids, there has been much interest in characterizing the involvement of gut microbiome and identifying key metabolites and their interactions. For example, equol metabolized from soy products is known to have estrogenic activity.

## Reactions
  Daidzin => Daidzein. Daidzin + H2O <=> Daidzein + beta-D-Glucose (R13051, EC 3.2.1.21). Catalysed by beta-glucosidase: kam1_1968; beta-glucosidase: kam1_979.
  Genistin => Genistein. Genistin + H2O <=> Genistein + beta-D-Glucose (R13052, EC 3.2.1.21). Catalysed by beta-glucosidase: kam1_1968; beta-glucosidase: kam1_979.
  Isoquercitrin => Quercetin. Isoquercitrin + H2O <=> Quercetin + beta-D-Glucose (R13065, EC 3.2.1.21). Catalysed by beta-glucosidase: kam1_1968; beta-glucosidase: kam1_979.
  Naringenin 7-O-beta-D-glucoside => Naringenin. Naringenin 7-O-beta-D-glucoside + H2O <=> Naringenin + beta-D-Glucose (R13081, EC 3.2.1.21). Catalysed by beta-glucosidase: kam1_1968; beta-glucosidase: kam1_979.
